Heparan sulfate biosynthesis in Rhodnius neglectus

Class: Glycan metabolism. Proteins placed by automatic annotation (unreviewed entries).

Other members. Genes: A0A0N7Z962
